Organism: Beta vulgaris subsp. vulgaris
Source: SugarbeetCyc enzyme list, placed on PMN pathways by enzyme name (computationally predicted pathway/genome database)

Reaction steps:
1. D-ribulose-1,5-bisphosphate + dioxygen => 2-phosphoglycolate + 3-phospho-D-glycerate + 2 H+ (EC 1.13.11)
   no enzyme is linked to this step in the database
2. H2O + 2-phosphoglycolate => glycolate + phosphate (EC 3.1.3.18)
   enzyme: phosphoglycolate phosphatase, encoded by BV8_184280_GUSO, BV4_074740_MIAA, BV5_111290_FCCT, BV6_147630_IXDY
3. glycolate + dioxygen => glyoxylate + hydrogen peroxide (EC 1.1.3.15)
   no enzyme is linked to this step in the database
4. glycine + hydroxypyruvate <=> glyoxylate + L-serine (EC 2.6.1.45)
   enzyme: serine-glyoxylate aminotransferase, encoded by BV4_073470_ISWC
5. H+ + hydroxypyruvate + NADH <=> D-glycerate + NAD+ (EC 1.1.1.29)
   no enzyme is linked to this step in the database
6. D-glycerate + ATP => H+ + 3-phospho-D-glycerate + ADP (EC 2.7.1.31)
   enzyme: D-glycerate 3-kinase, encoded by BV9_220360_XOGT
7. glycine + a tetrahydrofolate + NAD+ => a 5,10-methylenetetrahydrofolate + ammonium + CO2 + NADH (EC 1.4.1.27)
   enzyme: gcv system, encoded by BV2_044720_CGKG
   follows step 4
8. L-glutamate + glyoxylate <=> 2-oxoglutarate + glycine (EC 2.6.1.4)
   enzyme: glycine transaminase, encoded by BV4_073470_ISWC, BV6_148110_NUIR
   follows step 3
9. glycine + a 5,10-methylenetetrahydrofolate + H2O <=> L-serine + a tetrahydrofolate (EC 2.1.2.1)
   enzyme: 5,10-methylenetetrahydrofolate:glycine hydroxymethyltransferase, encoded by BV1_005180_YSGZ, BV2_033270_KAQS, BV3_065510_EEIS, BV6_143730_MGGD, BV6_152820_WTFN
   follows step 7

Genes (13): BV8_184280_GUSO, BV4_074740_MIAA, BV5_111290_FCCT, BV6_147630_IXDY, BV4_073470_ISWC, BV9_220360_XOGT, BV2_044720_CGKG, BV6_148110_NUIR, BV1_005180_YSGZ, BV2_033270_KAQS, BV3_065510_EEIS, BV6_143730_MGGD, BV6_152820_WTFN

Pathway name: photorespiration

Identifier: PWY-181
Synonyms: C2 photorespiratory carbon oxidation cycle; PCO cycle
Pathway class: Photosynthesis
Linked pathways: glycolate -> glycolate and glyoxylate degradation II; hydrogen peroxide -> superoxide radicals degradation; 3-phospho-D-glycerate -> Calvin-Benson-Bassham cycle; D-ribulose-1,5-bisphosphate -> Calvin-Benson-Bassham cycle
Evidence in the reference record: computational

Summary (from the reference record of this pathway):
General Information: Rubisco (ribulose bisphosphate carboxylase/oxygenase) is a bifunctional enzyme that catalyzes both the carboxylation and oxygenation of D-ribulose-1,5-bisphosphate (RuBP). The carboxylation process is generally known as CO2 fixation (Calvin-Benson-Bassham cycle) whereas the oxygenation process is known as photorespiration (this pathway). Oxygenation of RuBP leads to the production of one molecule of 3-phospho-D-glycerate and one of 2-phosphoglycolate. The two substrates (O2 and CO2) are competitive with regard to rubisco, so that an increase in CO2 concentration inhibits oxygenation and vice versa. Another important factor influencing the rate of oxygenation is temperature. Photorespiration is enhanced by high temperature. The reasons for this are twofold: (i) as temperatures increase the solubility of CO2 diminishes more rapidly than that of O2 and (ii) the specificity factor (Ω) of Rubisco (which represents a measure of the relative specificity of CO2 with O2) decreases with increasing temperatures between 7°C and 35°C. Under conditions of low CO2 and high O2 concentrations, RuBP is oxidized to 3-phosphoglycerate and 2-phosphoglycolate. The latter cannot be used in the Calvin-Benson-Bassham cycle and, instead, is salvaged in the photorespiration pathway. This salvage pathway involves three types of organelles: chloroplasts, peroxisomes and mitochondria. The main features of this pathway include: (i) the conversion of two-carbon molecule, 2-phosphoglycolate, into glycine; (ii) the decarboxylation of two glycines, which generates serine, CO2 and NH3; and (iii) the conversion of the three-carbon serine into 3-phosphoglycerate, which re-enters the CO2 fixation Calvin-Benson-Bassham cycle. The first step of the pathway involves the dephosphorylation of 2-phosphoglycolate, which not only recycles Pi within the chloroplast but also prevents accumulation of 2-phosphoglycolate, a potent inhibitor of triose-P isomerase (EC 5.3.1.1). In its dephosphorylated form glycolate is exported to the cytoplasm where it is oxidized in the peroxisomes to glyoxylate. The hydrogen peroxide generated during this step is detoxified by catalases (see superoxide radicals degradation; [PMID 15012254]) in the peroxisome. Glyoxylate is then converted into glycine by two different enzymes: serine:glyoxylate aminotransferase (EC 2.6.1.45) and glutamate:glyoxylate aminotransferase (EC 2.6.1.4). The actual desired outcome is the conversion of glyoxylate into hydroxypyruvate, which is the other products of serine:glyoxylate aminotransferase (glyoxylate + L-serine ↔ hydroxypyruvate + glycine). Glycine is in fact converted into serine in the mitochondrion by glycine decarboxylase where it is extremely abundant. Glycine decarboxylase has four different subunit (P, H, T and L), which catalyze the transfer of a methylene group from glycine to tetrahydropteroyl mono-L-glutamate with the concomitant release of NH3 and CO2, and production of NADH. [Note: NH3, which is an extremely valuable resource, is efficiently refixed by glutamine synthetase (EC 6.3.1.2) in the chloroplast. Moreover, the release of CO2 during the formation of serine decreases the overall efficiency of photosynthesis.] The methylene group is then transferred to another glycine molecule to form serine by a serine hydroxylmetyltransferase (EC 2.1.2.1). Back in the peroxisome, serine is used to convert glyoxylate into hydroxypyruvate via serine:glyoxylate aminotransferase (EC 2.6.1.45) as mentioned above. The last of the peroxisome steps consists in the reduction of hydroxypyruvate into D-glycerate by an NADH-dependent hydroxypyruvate reductase. Glycerate is then redirected to the chloroplast where it is phosphorylated to 3-phospho-D-glycerate and reenters the Calvin cycle. The outcome of photorespiration is loss of CO2 and energy in photosynthetic cells. The biological function of photorespiration is not clear. One possibility is that photorespiration is necessary under conditions of high light intensity and low CO2 concentration (i.e. when stomata is closed under water stress) to dissipate excess ATP and reducing power from the photosynthesis light reactions, thus to prevent damage to the photosynthetic apparatus.
